A KEGG organism pathway
Organism: Legionella pneumophila Corby (Prokaryotes > Bacteria > other Gammaproteobacteria > Legionella)
Projected from a reference pathway through KEGG orthologs, so not all of it need apply to this organism.

Genes
fadD-1 (LPC_0976): long chain fatty acid-CoA ligase [K01897; EC 6.2.1.3]
LPC_1697: acyl CoA ligase [K01897; EC 6.2.1.3]
LPC_2334: AMP-binding protein [K01897; EC 6.2.1.3]
LPC_1525: putative mevalonate kinase [K00869; EC 2.7.1.36]
icd (LPC_2479): isocitrate dehydrogenase, NADP-dependent [K00031; EC 1.1.1.42]
mvaB (LPC_1274): hydroxymethylglutaryl-CoA lyase [K01640; EC 4.1.3.4]
sodC (LPC_1817): superoxide dismutase (copper-zinc) [K04565; EC 1.15.1.1]
sodB (LPC_3282): superoxide dismutase [K04564; EC 1.15.1.1]

Name of this pathway: Peroxisome - Legionella pneumophila Corby
KEGG pathway lpc04146
Class: Cellular Processes > Transport and catabolism

Peroxisomes are essential organelles that play a key role in redox signalling and lipid homeostasis. They contribute to many crucial metabolic processes such as fatty acid oxidation, biosynthesis of ether lipids and free radical detoxification. The biogenesis of peroxisomes starts with the early peroxins PEX3, PEX16 and PEX19 and proceeds via several steps. The import of membrane proteins into peroxisomes needs PEX19 for recognition, targeting and insertion via docking at PEX3. Matrix proteins in the cytosol are recognized by peroxisomal targeting signals (PTS) and transported to the docking complex at the peroxisomal membrane. Peroxisomes' deficiencies lead to severe and often fatal inherited peroxisomal disorders (PD). PDs are usually classified in two groups. The first group is disorders of peroxisome biogenesis which include Zellweger syndrome, and the second group is single peroxisomal enzyme deficiencies.
